Glycolysis / Gluconeogenesis in Vitis vinifera
Subsystem of Path2Models BMID000000140964, a genome-scale metabolic model of Vitis vinifera. It holds 43 reactions and 123 genes.
The model assigns no subsystems; reactions are grouped by the KEGG pathway of their KEGG reaction, so a group may be only a fragment of its pathway. Arrows are two-way because the pipeline did not curate directions.

reaction | equation | compartment | EC | gene rule | PMID
MNXR2184_i: D-fructose-1,6-bisphosphate D-glyceraldehyde-3-phosphate-lyase (glycerone-phosphate-forming) | D-fructofuranose 1,6-bisphosphate(4-) <=> D-glyceraldehyde 3-phosphate + glycerone phosphate | intracellular | 4.1.2.13 | LOC100245998 or LOC100262354 or LOC100265177 or LOC100267988 or LOC100852851 | -
MNXR2549_i: D-glyceraldehyde-3-phosphate:NAD+ oxidoreductase (phosphorylating) | H(+) + NADH(2-) + 3-phosphonato-D-glyceroyl phosphate(4-) <=> D-glyceraldehyde 3-phosphate + NAD(+) + phosphate | intracellular | 1.2.1.12, 1.2.1.13, 1.2.1.59 | LOC100233024 or LOC100242264 or LOC100264789 or LOC100265689 or LOC100246378 or LOC100259814 | -
MNXR5115_i: D-glyceraldehyde-3-phosphate aldose-ketose-isomerase | glycerone phosphate <=> D-glyceraldehyde 3-phosphate | intracellular | 5.3.1.1 | LOC100248352 or LOC100260576 or LOC100263345 | -
MNXR6972_i: D-glyceraldehyde 3-phosphate:NADP+ oxidoreductase | H2O + NADP(+) + D-glyceraldehyde 3-phosphate <=> 2 H(+) + 3-phospho-D-glycerate + NADPH | intracellular | 1.2.1.9 | LOC100249114 or LOC100260378 | -
MNXR4195_i: 2-Phospho-D-glycerate 2,3-phosphomutase | 3-phospho-D-glycerate <=> 2-phospho-D-glycerate | intracellular | 5.4.2.1, 5.4.2.4 | LOC100245007 or LOC100245371 or LOC100255054 or LOC100853988 | -
MNXR1898_i: 2-phospho-D-glycerate hydro-lyase (phosphoenolpyruvate-forming) | H2O + phosphoenolpyruvate <=> 2-phospho-D-glycerate | intracellular | 4.2.1.11 | LOC100242642 or LOC100254950 or LOC100256026 or LOC100265663 | -
MNXR4189_i: ATP:3-phospho-D-glycerate 1-phosphotransferase | 3-phosphonato-D-glyceroyl phosphate(4-) + ADP <=> 3-phospho-D-glycerate + ATP | intracellular | 2.7.2.3 | LOC100244419 or LOC100249576 | -
MNXR8399_i: D-glyceraldehyde-3-phosphate:ferredoxin oxidoreductase | 2 H(+) + 3-phospho-D-glycerate + 2 reduced ferredoxin <=> 2 oxidized ferredoxin + H2O + D-glyceraldehyde 3-phosphate | intracellular | 1.2.7.5, 1.2.7.6 | LOC100249114 or LOC100260378 | -
MNXR2550_i: D-glyceraldehyde-3-phosphate:NADP+ oxidoreductase (phosphorylating) | H(+) + 3-phosphonato-D-glyceroyl phosphate(4-) + NADPH <=> NADP(+) + D-glyceraldehyde 3-phosphate + phosphate | intracellular | 1.2.1.13, 1.2.1.59 | LOC100246378 or LOC100259814 or LOC100233024 or LOC100242264 or LOC100264789 or LOC100265689 | -
MNXR658_i: Acetaldehyde:NADP+ oxidoreductase | H2O + NADP(+) + acetaldehyde <=> 2 H(+) + acetate + NADPH | intracellular | 1.2.1.3, 1.2.1.4, 1.2.1.5 | LOC100247106 or LOC100248915 or LOC100252622 or LOC100253650 or LOC100259296 or LOC100261802 or LOC100262043 or LOC100266331 or LOC100267386 | -
MNXR657_i: Acetaldehyde:NAD+ oxidoreductase | H2O + acetaldehyde + NAD(+) <=> 2 H(+) + NADH(2-) + acetate | intracellular | 1.17.1.4, 1.2.1.18, 1.2.1.19, 1.2.1.21, 1.2.1.22, 1.2.1.24, 1.2.1.28, 1.2.1.3, 1.2.1.31, 1.2.1.32, 1.2.1.36, 1.2.1.39, 1.2.1.41, 1.2.1.46, 1.2.1.47, 1.2.1.48, 1.2.1.5, 1.2.1.69, 1.2.1.8, 1.5.1.12 | LOC100247106 or LOC100248915 or LOC100252622 or LOC100253650 or LOC100259296 or LOC100261802 or LOC100262043 or LOC100266331 or LOC100267386 | -
MNXR453_i: Acetate:CoA ligase (AMP-forming) | diphosphate(3-) + AMP + acetyl-CoA(4-) <=> CoA + acetate + ATP | intracellular | 6.2.1.1 | LOC100263518 | -
MNXR9724_i: Acetate:CoA ligase (ADP-forming) | CoA + acetate + ATP <=> acetyl-CoA(4-) + ADP + phosphate | intracellular | 6.2.1.13 | LOC100263518 | -
MNXR15075_i: acetyl-CoA:enzyme N6-(dihydrolipoyl)lysine S-acetyltransferase | dihydrolipoylprotein + acetyl-CoA(4-) <=> CoA + [Dihydrolipoyllysine-residue acetyltransferase] S-acetyldihydrolipoyllysine | intracellular | 2.3.1.12 | LOC100243846 or LOC100245266 or LOC100249200 or LOC100251405 or LOC100232858 or LOC100242845 or LOC100243322 or LOC100246037 or LOC100246616 or LOC100247469 or LOC100250049 or LOC100251123 or LOC100259931 or LOC100263880 or LOC100264409 or LOC100264423 or LOC100267272 | -
MNXR59470_i: R03270 | H(+) + [Dihydrolipoyllysine-residue acetyltransferase] S-acetyldihydrolipoyllysine + Thiamine diphosphate <=> 2-Hydroxyethyl-ThPP + Enzyme N6-(lipoyl)lysine | intracellular | 1.2.4.1 | LOC100243322 or LOC100247469 or LOC100250049 or LOC100259931 or LOC100263880 or LOC100264409 or LOC100264423 or LOC100232858 or LOC100242845 or LOC100243846 or LOC100245266 or LOC100246037 or LOC100246616 or LOC100249200 or LOC100251123 or LOC100251405 or LOC100267272 | -
MNXR59183_i: R00755 | H(+) + acetaldehyde + Thiamine diphosphate <=> 2-Hydroxyethyl-ThPP | intracellular | 4.1.1.1 | LOC100232858 or LOC100242845 or LOC100267272 | -
MNXR59103_i: pyruvate:thiamin diphosphate acetaldehydetransferase (decarboxylating) | H(+) + H(+) + pyruvate + Thiamine diphosphate <=> CO(2) + 2-Hydroxyethyl-ThPP | intracellular | 1.2.4.1, 2.2.1.6, 4.1.1.1 | LOC100232858 or LOC100242845 or LOC100267272 or LOC100243322 or LOC100247469 or LOC100250049 or LOC100259931 or LOC100263880 or LOC100264409 or LOC100264423 or LOC100246801 or LOC100256605 or LOC100259979 or LOC100261174 or LOC100243846 or LOC100245266 or LOC100246037 or LOC100246616 or LOC100249200 or LOC100251123 or LOC100251405 | -
MNXR4383_i: ATP:oxaloacetate carboxy-lyase (transphosphorylating;phosphoenolpyruvate-forming) | CO(2) + ADP + phosphoenolpyruvate <=> ATP + oxaloacetate | intracellular | 4.1.1.49 | LOC100256754 or LOC100233103 or LOC100247335 or LOC100267525 | -
MNXR55831_i: GTP:oxaloacetate carboxy-lyase (adding GTP;phosphoenolpyruvate-forming) | H(+) + oxaloacetate + GTP <=> CO(2) + GDP(2-) + phosphoenolpyruvate | intracellular | 4.1.1.32 | LOC100233103 or LOC100247335 or LOC100256754 or LOC100267525 | -
MNXR56605_i: pyruvate:ferredoxin 2-oxidoreductase (CoA-acetylating) | H(+) + CO(2) + reduced ferredoxin + acetyl-CoA(4-) <=> CoA + oxidized ferredoxin + pyruvate | intracellular | 1.2.7.-, 1.2.7.1 | LOC100243322 or LOC100243846 or LOC100245266 or LOC100246037 or LOC100246616 or LOC100247469 or LOC100249200 or LOC100250049 or LOC100251123 or LOC100251405 or LOC100259931 or LOC100263880 or LOC100264409 or LOC100264423 | -
MNXR3215_i: (S)-Lactate:NAD+ oxidoreductase | H(+) + NADH(2-) + pyruvate <=> (S)-lactate + NAD(+) | intracellular | 1.1.1.27 | LOC100248878 or LOC100250615 | -
MNXR648_i: ethanol:NAD+ oxidoreductase | H(+) + NADH(2-) + acetaldehyde <=> ethanol + NAD(+) | intracellular | 1.1.1.1, 1.1.1.6, 1.1.1.71, 1.1.1.78 | ADH1 or ADH2 or ADH3 or LOC100245520 or ADH2 or LOC100254635 or LOC100255814 or LOC100256495 or LOC100258412 or LOC100259248 or LOC100264420 or LOC100255814 | -
MNXR649_i: Ethanol:NADP+ oxidoreductase | H(+) + NADPH + acetaldehyde <=> ethanol + NADP(+) | intracellular | 1.1.1.1, 1.1.1.184, 1.1.1.191, 1.1.1.2, 1.1.1.21, 1.1.1.215, 1.1.1.263, 1.1.1.265, 1.1.1.283, 1.1.1.71, 1.1.1.72, 1.1.1.79, 1.1.1.91 | ADH1 or ADH2 or ADH3 or LOC100245520 or ADH2 or LOC100254635 or LOC100255814 or LOC100256495 or LOC100258412 or LOC100259248 or LOC100264420 or LOC100255814 | -
MNXR59803_i: ethanol:cytochrome c oxidoreductase | 2 H(+) + 2 ferrocytochrome c + acetaldehyde <=> 2 ferricytochrome c + ethanol | intracellular | 1.1.2.8 | ADH1 or ADH2 or ADH3 or LOC100245520 or ADH2 or LOC100254635 or LOC100255814 or LOC100256495 or LOC100258412 or LOC100259248 or LOC100264420 or LOC100255814 | -
MNXR61040_i: ethanol:cytochrome c oxidoreductase | 2 H(+) + 2 a reduced cytochrome cL + acetaldehyde <=> ethanol + 2 Cytochrome cL | intracellular | 1.1.2.7 | ADH1 or ADH2 or ADH3 or LOC100245520 or ADH2 or LOC100254635 or LOC100255814 or LOC100256495 or LOC100258412 or LOC100259248 or LOC100264420 or LOC100255814 | -
MNXR60456_i: enzyme N6-(dihydrolipoyl)lysine:NAD+ oxidoreductase | H(+) + NADH(2-) + Enzyme N6-(lipoyl)lysine <=> dihydrolipoylprotein + NAD(+) | intracellular | 1.8.1.4 | LOC100246037 or LOC100246616 or LOC100251123 or LOC100244395 or LOC100254754 or LOC100244742 or LOC100245451 or LOC100248427 or LOC100258429 or LOC100232858 or LOC100242845 or LOC100243322 or LOC100243846 or LOC100245266 or LOC100247469 or LOC100249200 or LOC100250049 or LOC100251405 or LOC100259931 or LOC100263880 or LOC100264409 or LOC100264423 or LOC100267272 | -
MNXR4545_i: ATP:pyruvate 2-O-phosphotransferase | pyruvate + ATP <=> H(+) + ADP + phosphoenolpyruvate | intracellular | 2.7.1.40 | LOC100244565 or LOC100246052 or LOC100246758 or LOC100247244 or LOC100255318 or LOC100255934 or LOC100256253 or LOC100257566 or LOC100261276 or LOC100262029 or LOC100265797 or LOC100267318 or LOC100853352 or LOC100242823 or LOC100244666 or LOC100258184 | -
MNXR57656_i: ITP:oxaloacetate carboxy-lyase (adding ITP; phosphoenolpyruvate-forming) | H(+) + CO(2) + phosphoenolpyruvate + IDP <=> ITP(3-) + oxaloacetate | intracellular | 4.1.1.32, 4.1.1.49 | LOC100233103 or LOC100247335 or LOC100256754 or LOC100267525 | -
MNXR39694_i: ATP:D-fructose-6-phosphate 1-phosphotransferase | H(+) + D-fructofuranose 1,6-bisphosphate(4-) + ADP <=> ATP + beta-D-fructofuranose 6-phosphate(2-) | intracellular | 2.7.1.11 | LOC100242301 or LOC100242517 or LOC100243946 or LOC100853702 or LOC100245746 or LOC100251605 or LOC100853702 or LOC100240924 or 100247107 or LOC100247753 or LOC100264087 | -
MNXR39683_i: D-Fructose-1,6-bisphosphate 1-phosphohydrolase | H2O + D-fructofuranose 1,6-bisphosphate(4-) <=> beta-D-fructofuranose 6-phosphate(2-) + phosphate | intracellular | 3.1.3.11 | LOC100240924 or 100247107 or LOC100247753 or LOC100264087 or LOC100242301 or LOC100242517 or LOC100243946 or LOC100853702 or LOC100245746 or LOC100251605 or LOC100853702 | -
MNXR35757_i: alpha-D-Glucose 6-phosphate ketol-isomerase | beta-D-fructofuranose 6-phosphate(2-) <=> alpha-D-glucose 6-phosphate(2-) | intracellular | 5.3.1.9 | LOC100252335 or LOC100262681 | -
MNXR34277_i: alpha-D-Glucose 1-phosphate 1,6-phosphomutase | alpha-D-glucose 6-phosphate(2-) <=> alpha-D-glucose 1-phosphate(2-) | intracellular | 5.4.2.10, 5.4.2.2, 5.4.2.5, 5.4.2.6, 5.4.2.8 | LOC100247590 or LOC100266376 | -
MNXR6501_i: alpha-D-Glucose 6-phosphate ketol-isomerase | alpha-D-glucose 6-phosphate(2-) <=> beta-D-glucose 6-phosphate(2-) | intracellular | 5.1.3.15, 5.3.1.9 | LOC100252335 or LOC100262681 or LOC100243178 or LOC100248350 or LOC100259893 or LOC100266308 or LOC100266694 | -
MNXR31472_i: D-glucose-6-phosphate aldose-ketose-isomerase | beta-D-fructofuranose 6-phosphate(2-) <=> beta-D-glucose 6-phosphate(2-) | intracellular | 5.3.1.9 | LOC100252335 or LOC100262681 | -
MNXR5673_i: ATP:beta-D-glucose 6-phosphotransferase | H(+) + beta-D-glucose 6-phosphate(2-) + ADP <=> beta-D-glucose + ATP | intracellular | 2.7.1.1, 2.7.1.2 | LOC100242358 or LOC100244595 or HXK2 or LOC100263580 or LOC100853826 | -
MNXR6549_i: D-glucose 1-epimerase | beta-D-glucose <=> alpha-D-glucose | intracellular | 5.1.3.3 | LOC100245569 or LOC100250907 or LOC100256158 or LOC100256955 | -
MNXR14890_i: ATP:alpha-D-glucose 6-phosphotransferase | H(+) + alpha-D-glucose 6-phosphate(2-) + ADP <=> ATP + alpha-D-glucose | intracellular | 2.7.1.1, 2.7.1.2 | LOC100242358 or LOC100244595 or HXK2 or LOC100263580 or LOC100853826 | -
MNXR14892_i: alpha-D-Glucose 6-phosphate phosphohydrolase | H2O + alpha-D-glucose 6-phosphate(2-) <=> phosphate + alpha-D-glucose | intracellular | 3.1.3.9 | LOC100242358 or LOC100244595 or HXK2 or LOC100263580 or LOC100853826 | -
MNXR14977_i: Polyphosphate:D-glucose 6-phosphotransferase | an oligophosphate + alpha-D-glucose <=> an oligophosphate + alpha-D-glucose 6-phosphate(2-) | intracellular | 2.7.1.63 | LOC100242358 or LOC100244595 or HXK2 or LOC100263580 or LOC100853826 | -
MNXR14975_i: Polyphosphate:D-glucose 6-phosphotransferase | beta-D-glucose + an oligophosphate <=> an oligophosphate + beta-D-glucose 6-phosphate(2-) | intracellular | 2.7.1.63 | LOC100242358 or LOC100244595 or HXK2 or LOC100263580 or LOC100853826 | -
MNXR18585_i: ADP:D-glucose 6-phosphotransferase | H(+) + AMP + beta-D-glucose 6-phosphate(2-) <=> beta-D-glucose + ADP | intracellular | 2.7.1.147 | LOC100242358 or LOC100244595 or HXK2 or LOC100263580 or LOC100853826 | -
MNXR18584_i: ADP:D-glucose 6-phosphotransferase | H(+) + AMP + alpha-D-glucose 6-phosphate(2-) <=> ADP + alpha-D-glucose | intracellular | 2.7.1.147 | LOC100242358 or LOC100244595 or HXK2 or LOC100263580 or LOC100853826 | -
MNXR39702_i: ADP:D-fructose-6-phosphate 1-phosphotransferase | H(+) + AMP + D-fructofuranose 1,6-bisphosphate(4-) <=> ADP + beta-D-fructofuranose 6-phosphate(2-) | intracellular | 2.7.1.146 | LOC100240924 or LOC100242301 or LOC100242517 or LOC100243946 or LOC100853702 or LOC100245746 or 100247107 or LOC100247753 or LOC100251605 or LOC100264087 or LOC100853702 | -